Ubiquinone biosynthesis in Emcibacter nanhaiensis

Class: Cofactor biosynthesis. Proteins placed by automatic annotation (unreviewed entries).

Member: 4-hydroxybenzoate polyprenyltransferase (EC 2.5.1.39). Genes: ubiA (FIV46_16355, A0A501PBV9)
  all-trans-octaprenyl diphosphate + 4-hydroxybenzoate = 4-hydroxy-3-(all-trans-octaprenyl)benzoate + diphosphate [RHEA:27782]
Member: 2-methoxy-6-polyprenyl-1,4-benzoquinol methylase (EC 2.1.1.201); demethylmenaquinone methyltransferase (EC 2.1.1.163). Genes: ubiE (FIV46_04615, A0A501PNF6)
  a 2-methoxy-6-(all-trans-polyprenyl)benzene-1,4-diol + S-adenosyl-L-methionine = a 5-methoxy-2-methyl-3-(all-trans-polyprenyl)benzene-1,4-diol + S-adenosyl-L-homocysteine + H(+) [RHEA:28286]
  a 2-demethylmenaquinol + S-adenosyl-L-methionine = a menaquinol + S-adenosyl-L-homocysteine + H(+) [RHEA:42640]
Member: 3-demethylubiquinol 3-O-methyltransferase (EC 2.1.1.64); 2-polyprenyl-6-hydroxyphenol methylase (EC 2.1.1.222). Genes: ubiG (FIV46_04055, A0A501PLM0)
  a 3-demethylubiquinol + S-adenosyl-L-methionine = a ubiquinol + S-adenosyl-L-homocysteine + H(+) [RHEA:44380]
  a 3-(all-trans-polyprenyl)benzene-1,2-diol + S-adenosyl-L-methionine = a 2-methoxy-6-(all-trans-polyprenyl)phenol + S-adenosyl-L-homocysteine + H(+) [RHEA:31411]
Member: 3-demethoxyubiquinol 3-hydroxylase (EC 1.14.99.60). Genes: coq7 (FIV46_11175, A0A501PGZ1)
  a 5-methoxy-2-methyl-3-(all-trans-polyprenyl)benzene-1,4-diol + AH2 + O2 = a 3-demethylubiquinol + A + H2O [RHEA:50908]
Other members. Genes: FIV46_13120 (A0A501PGT1), ubiB (FIV46_04610, A0A501PM37)
